Lipid metabolism > phytosterol biosynthesis > phytosterol glycosylation > UDP-glucose:sterol glucosyltransferase
Setaria viridis, MapMan bin assignment (PLAZA 5.0)

Identifier: 5.5.3.1
Parent bin: Lipid metabolism > phytosterol biosynthesis > phytosterol glycosylation

Genes assigned to this bin (3):
- LOC117863854 (sterol 3-beta-glucosyltransferase UGT80A2)
- LOC117845961 (sterol 3-beta-glucosyltransferase UGT80A2)
- LOC117856103 (sterol 3-beta-glucosyltransferase UGT80B1)
